Starch and sucrose metabolism - Microbacterium sp. No. 7
KEGG pathway mio00500
Organism: Microbacterium sp. No. 7 (Prokaryotes > Bacteria > Actinomycetota > Microbacterium)
Derived from the reference map by orthology, which does not show that the pathway is active here.
Class: Metabolism > Carbohydrate metabolism

## Glycogen degradation, glycogen => glucose-6P (module M00855, complete in this genome)
1. Starch => D-Glucose 1-phosphate. Starch + Orthophosphate <=> Amylose + D-Glucose 1-phosphate (R02111, EC 2.4.1.1). Catalysed by glycogen phosphorylase: AOA12_13365; 4-alpha-glucanotransferase: AOA12_21365; glycogen debranching enzyme: AOA12_10360.
2. D-Glucose 1-phosphate <=> D-Glucose 6-phosphate (R08639, EC 5.4.2.2). Catalysed by phosphoglucomutase: AOA12_02975.

## Trehalose biosynthesis, D-glucose-1P => trehalose (module M00565, partly present)
1. D-Glucose 1-phosphate => ADP-glucose. ATP + D-Glucose 1-phosphate <=> Diphosphate + ADP-glucose (R00948, EC 2.7.7.27). Catalysed by glucose-1-phosphate adenylyltransferase: AOA12_12670.
2. ADP-glucose => Amylose. Reaction R02421. No gene is listed for this step.
3. Amylose <=> Starch (R02110, EC 2.4.1.18). Catalysed by 1,4-alpha-glucan branching enzyme: AOA12_10370.
4. Starch => Maltodextrin. Starch + n H2O <=> (n+1) Maltodextrin (R11261, EC 3.2.1.68). Catalysed by isoamylase: AOA12_17955.
5. Maltodextrin <=> 1-alpha-D-[(1->4)-alpha-D-Glucosyl](n-1)-alpha-D-glucopyranoside. Reaction R01824. No gene is listed for this step.
6. 1-alpha-D-[(1->4)-alpha-D-Glucosyl](n-1)-alpha-D-glucopyranoside => alpha,alpha-Trehalose. Reaction R11256. No gene is listed for this step.

## Further reactions
D-Glucose 1-phosphate => UDP-glucose. UTP + D-Glucose 1-phosphate <=> Diphosphate + UDP-glucose (R00289, EC 2.7.7.9). Catalysed by UTP--glucose-1-phosphate uridylyltransferase: AOA12_03890, AOA12_07140.
D-Glucose => D-Glucose 6-phosphate. ATP + D-Glucose <=> ADP + D-Glucose 6-phosphate (R00299, EC 2.7.1.2). Catalysed by glucokinase: AOA12_18735; glucokinase: AOA12_04440.
D-Glucose 6-phosphate <=> D-Fructose 6-phosphate (R00771, EC 5.3.1.9). Catalysed by glucose-6-phosphate isomerase: AOA12_17450.
UDP-glucose + D-Glucose 6-phosphate => alpha,alpha'-Trehalose 6-phosphate. UDP-glucose + alpha-D-Glucose 6-phosphate <=> UDP + alpha,alpha'-Trehalose 6-phosphate (R02737, EC 2.4.1.15). Catalysed by trehalose 6-phosphate synthase: AOA12_09040.
alpha,alpha'-Trehalose 6-phosphate => alpha,alpha-Trehalose. alpha,alpha'-Trehalose 6-phosphate + H2O <=> alpha,alpha-Trehalose + Orthophosphate (R02778, EC 3.1.3.12). Catalysed by trehalose 6-phosphate phosphatase: AOA12_09045.
D-Glucose 1-phosphate + ADP-glucose => alpha-Maltose 1-phosphate. ADP-glucose + D-Glucose 1-phosphate <=> ADP + alpha-Maltose 1-phosphate (R11530, EC 2.4.1.342). Catalysed by alpha-maltose-1-phosphate synthase: AOA12_12665.
alpha-Maltose 1-phosphate => Amylose. alpha-Maltose 1-phosphate + Amylose(n) <=> Orthophosphate + Amylose(n+2) (R09994, EC 2.4.99.16). Catalysed by starch synthase (maltosyl-transferring): AOA12_10365.
Cellobiose => D-Glucose. Cellobiose + H2O <=> 2 D-Glucose (R00306, EC 3.2.1.21). Catalysed by beta-glucosidase: AOA12_20650.
Cellobiose => 6-Phospho-beta-D-glucosyl-(1,4)-D-glucose. Protein N(pi)-phospho-L-histidine + Cellobiose <=> Protein histidine + 6-Phospho-beta-D-glucosyl-(1,4)-D-glucose (R11172, EC 2.7.1.205). Catalysed by cellobiose PTS system EIIB component: AOA12_05275.
6-Phospho-beta-D-glucosyl-(1,4)-D-glucose => D-Glucose 6-phosphate + D-Glucose. 6-Phospho-beta-D-glucosyl-(1,4)-D-glucose + H2O <=> D-Glucose + D-Glucose 6-phosphate (R00839, EC 3.2.1.86). Catalysed by 6-phospho-beta-glucosidase: AOA12_05790.
Cellodextrin => Cellobiose + D-Glucose. Cellodextrin + (n-2) H2O <=> (n-2) D-Glucose + Cellobiose (R02887, EC 3.2.1.21). Catalysed by beta-glucosidase: AOA12_20650.
Maltose => D-Glucose. Maltose + H2O <=> 2 D-Glucose (R00028, EC 3.2.1.20). Catalysed by alpha-glucosidase: AOA12_20600, AOA12_20910.
Maltose => D-Glucose + Amylose. Amylose + n D-Glucose <=> n Maltose (R05196, EC 2.4.1.25). Catalysed by 4-alpha-glucanotransferase: AOA12_21365.
Maltose => alpha-Maltose 1-phosphate. ATP + Maltose <=> ADP + alpha-Maltose 1-phosphate (R09945, EC 2.7.1.175). Catalysed by maltokinase: AOA12_08705.
Sucrose => D-Glucose + D-Fructose. Sucrose + H2O <=> D-Fructose + D-Glucose (R00801, EC 3.2.1.20, 3.2.1.26). Catalysed by alpha-glucosidase: AOA12_20600, AOA12_20910; beta-fructofuranosidase: AOA12_07040.
D-Fructose => D-Fructose 6-phosphate. ATP + D-Fructose <=> ADP + D-Fructose 6-phosphate (R00760, EC 2.7.1.4). Catalysed by fructokinase: AOA12_17575.
Sucrose 6-phosphate => D-Fructose + D-Glucose 6-phosphate. Sucrose 6-phosphate + H2O <=> D-Fructose + D-Glucose 6-phosphate (R03921, EC 3.2.1.26). Catalysed by beta-fructofuranosidase: AOA12_07040.
beta-D-Glucoside => D-Glucose. beta-D-Glucoside + H2O <=> D-Glucose + ROH (R03527, EC 3.2.1.21). Catalysed by beta-glucosidase: AOA12_20650.

## Modules complete in this genome
Glycogen degradation, glycogen => glucose-6P (M00855)
